One subsystem of Path2Models BMID000000141856, a genome-scale metabolic model of Brachypodium distachyon: 16 reactions and 18 genes.
The model assigns no subsystems; reactions are grouped by the KEGG pathway of their KEGG reaction, so a group may be only a fragment of its pathway. Arrows are two-way because the pipeline did not curate directions.

1. ATP:L-aspartate 4-phosphotransferase, EC 2.7.2.4
   ATP + L-aspartate(1-) ⇌ 4-phosphonato-L-aspartic acid(2-) + ADP  (intracellular)
   Genes: LOC100834482 or LOC100835243 or LOC100835465 or LOC100843234
   KEGG R00480

2. L-Aspartate-4-semialdehyde:NADP+ oxidoreductase (phosphorylating), EC 1.2.1.11
   H(+) + 4-phosphonato-L-aspartic acid(2-) + NADPH ⇌ L-aspartate 4-semialdehyde + NADP(+) + phosphate  (intracellular)
   Genes: LOC100826805
   KEGG R02291

3. L-Homoserine:NAD+ oxidoreductase, EC 1.1.1.3
   H(+) + NADH(2-) + L-aspartate 4-semialdehyde ⇌ L-homoserine zwitterion + NAD(+)  (intracellular)
   Genes: LOC100835243 or LOC100835465
   KEGG R01773

4. L-homoserine:NADP+ oxidoreductase, EC 1.1.1.3
   H(+) + L-aspartate 4-semialdehyde + NADPH ⇌ L-homoserine zwitterion + NADP(+)  (intracellular)
   Genes: LOC100835243 or LOC100835465
   KEGG R01775

5. 2,3,4,5-Tetrahydrodipicolinate:NADP+ oxidoreductase, EC 1.3.1.26
   H(+) + NADPH + (S)-2,3-dihydrodipicolinate ⇌ (S)-2,3,4,5-tetrahydrodipicolinate(2-) + NADP(+)  (intracellular)
   Genes: LOC100821746 or LOC100834116
   KEGG R04199

6. L-2-Aminoadipate-6-semialdehyde:NAD(P)+ 6-oxidoreductase, EC 1.2.1.31
   H(+) + alpha-Aminoadipoyl-S-acyl enzyme + NADPH ⇌ allysine zwitterion + NADP(+) + Holo-Lys2  (intracellular)
   Genes: LOC100831288
   KEGG R04390

7. L-2-Aminoadipate-6-semialdehyde:NAD(P)+ 6-oxidoreductase, EC 1.2.1.31
   L-Aminoadipate_adenylate + Holo-Lys2 ⇌ H(+) + AMP + alpha-Aminoadipoyl-S-acyl enzyme  (intracellular)
   Genes: LOC100831288
   KEGG R04863

8. N6-(L-1,3-Dicarboxypropyl)-L-lysine:NADP+ oxidoreductase, EC 1.5.1.10, 1.5.1.9
   H2O + L-saccharopine + NADP(+) ⇌ H(+) + allysine zwitterion + NADPH + L-glutamate  (intracellular)
   Genes: LOC100824912
   KEGG R02315

9. LL-2,6-diaminoheptanedioate:2-oxoglutarate aminotransferase, EC 2.6.1.83
   H(+) + H2O + (S)-2,3,4,5-tetrahydrodipicolinate(2-) + L-glutamate ⇌ 2-oxoglutarate + (2S,6S)-2,6-diaminopimelic acid dizwitterion  (intracellular)
   Genes: LOC100827448 or LOC100831819 or LOC100839748
   KEGG R07613

10. LL-2,6-Diaminoheptanedioate 2-epimerase, EC 5.1.1.7
   (2S,6S)-2,6-diaminopimelic acid dizwitterion ⇌ meso-2,6-diaminopimelic acid dizwitterion  (intracellular)
   Genes: LOC100842496
   KEGG R02735

11. meso-2,6-diaminoheptanedioate carboxy-lyase (L-lysine-forming), EC 4.1.1.20
   H(+) + meso-2,6-diaminopimelic acid dizwitterion ⇌ CO(2) + L-lysinium(1+)  (intracellular)
   Genes: LOC100834023
   KEGG R00451

12. N6-(L-1,3-Dicarboxypropyl)-L-lysine:NAD+ oxidoreductase (L-lysine-forming), EC 1.5.1.7
   H2O + L-saccharopine + NAD(+) ⇌ H(+) + NADH(2-) + 2-oxoglutarate + L-lysinium(1+)  (intracellular)
   Genes: LOC100824912
   KEGG R00715

13. 2,3,4,5-Tetrahydrodipicolinate:NAD+ oxidoreductase, EC 1.3.1.26
   H(+) + NADH(2-) + (S)-2,3-dihydrodipicolinate ⇌ (S)-2,3,4,5-tetrahydrodipicolinate(2-) + NAD(+)  (intracellular)
   Genes: LOC100821746 or LOC100834116
   KEGG R04198

14. L-aspartate-4-semialdehyde hydro-lyase [adding pyruvate and cyclizing; (2S,4S)-4-hydroxy-2,3,4,5-tetrahydrodipicolinate-forming], EC 4.3.3.-, 4.3.3.7
   pyruvate + L-aspartate 4-semialdehyde ⇌ H(+) + H2O + (4S)-4-hydroxy-2,3,4,5-tetrahydro-(2S)-dipicolinate  (intracellular)
   Genes: LOC100827466 or LOC100834273
   KEGG R10147

15. L-2-aminoadipate-6-semialdehyde:NAD(P)+ 6-oxidoreductase, EC 1.2.1.31
   H(+) + L-2-aminoadipate + ATP ⇌ diphosphate(3-) + L-Aminoadipate_adenylate  (intracellular)
   Genes: LOC100831288
   KEGG R03098

16. 2-Hydroxybutane-1,2,4-tricarboxylate hydro-lyase, EC 4.2.1.114, 4.2.1.36, 4.2.1.79
   H2O + but-1-ene-1,2,4-tricarboxylate ⇌ (2R)-homocitrate  (intracellular)
   Genes: LOC100838918 or LOC100842898
   KEGG R03444

Genes: LOC100834482, LOC100835243, LOC100835465, LOC100843234, LOC100826805, LOC100827448, LOC100831819, LOC100839748, LOC100827466, LOC100834273, LOC100821746, LOC100834116, LOC100842496, LOC100834023, LOC100831288, LOC100838918, LOC100842898, LOC100824912

Subsystem: Lysine biosynthesis